Organism: Eragrostis curvula
Source: MapMan bin assignment (PLAZA 5.0)

Genes assigned to this bin (1):
- EJB05_22474

MapMan bin: RNA processing > organelle machinery > pre-mRNA splicing > mitochondrial RNA splicing > splicing factor (MTL1)
Identifier: 16.11.4.2.5
Parent bin: RNA processing > organelle machinery > pre-mRNA splicing > mitochondrial RNA splicing
